A KEGG organism pathway
Organism: Lotus japonicus (Eukaryotes > Plants > Eudicots > Pea family)
Projected from a reference pathway through KEGG orthologs, so not all of it need apply to this organism.

## Genes
- Lj0g3v0361239.1: - [K12811; EC 5.6.2.7]
- Lj0g3v0361239.2: - [K12811; EC 5.6.2.7]
- Lj0g3v0361239.3: - [K12811; EC 5.6.2.7]
- Lj1g3v1911750.1: - [K12812; EC 5.6.2.7]
- Lj0g3v0209329.1: - [K12812; EC 5.6.2.7]
- Lj1g3v2610290.1: - [K12813; EC 5.6.2.6]
- Lj6g3v1055630.1: - [K12813; EC 5.6.2.6]
- Lj3g3v1729090.1: - [K12815; EC 5.6.2.6]
- Lj3g3v1729090.2: - [K12815; EC 5.6.2.6]
- Lj0g3v0173139.1: - [K12816]
- Lj4g3v2731570.1: - [K12817]
- Lj0g3v0242829.1: - [K12817]
- Lj1g3v4435510.1: - [K12818; EC 5.6.2.6]
- Lj0g3v0238469.1: - [K12818; EC 5.6.2.6]
- Lj0g3v0271549.1: - [K12818; EC 5.6.2.6]
- Lj1g3v3317320.1: - [K12818; EC 5.6.2.6]
- Lj0g3v0250239.1: - [K12818; EC 5.6.2.6]
- Lj4g3v2538150.1: - [K12818; EC 5.6.2.6]
- Lj0g3v0012389.1: - [K12819]
- Lj5g3v1201250.1: - [K12819]
- Lj1g3v4834030.1: - [K12820; EC 5.6.2.6]
- Lj5g3v1575200.1: - [K12820; EC 5.6.2.6]
- Lj5g3v1575200.2: - [K12820; EC 5.6.2.6]
- Lj0g3v0204049.1: - [K11086]
- Lj0g3v0204049.2: - [K11086]
- Lj2g3v3133960.1: - [K11086]
- Lj0g3v0130529.1: - [K11087]
- Lj5g3v0975430.1: - [K11087]
- Lj4g3v3113400.1: - [K11096]
- Lj0g3v0090899.1: - [K11096]
- Lj0g3v0090899.2: - [K11096]
- Lj4g3v2785700.1: - [K11088]
- Lj3g3v2988250.1: - [K11088]
- Lj4g3v1248000.1: - [K11097]
- Lj5g3v0626530.1: - [K11097]
- Lj0g3v0298839.1: - [K11098]
- Lj5g3v0292810.1: - [K11098]
- Lj5g3v0292810.2: - [K11098]
- Lj0g3v0230909.1: - [K11099]
- Lj1g3v4717490.1: - [K11099]
- Lj2g3v0592880.1: - [K11091]
- Lj5g3v1263990.1: - [K11095]
- Lj5g3v1671380.1: - [K11095]
- Lj5g3v0322430.1: - [K12821]
- Lj5g3v2067220.1: - [K12821]
- Lj5g3v2067220.2: - [K12821]
- Lj2g3v1391610.1: - [K12822]
- Lj2g3v1391610.2: - [K12822]
- Lj0g3v0060759.1: - [K12823; EC 5.6.2.7]
- Lj2g3v1451720.1: - [K12823; EC 5.6.2.7]
- Lj4g3v1440690.1: - [K12823; EC 5.6.2.7]
- Lj3g3v0306870.1: - [K12823; EC 5.6.2.7]
- Lj6g3v1586670.1: - [K12823; EC 5.6.2.7]
- Lj6g3v1586670.2: - [K12823; EC 5.6.2.7]
- Lj6g3v0352670.1: - [K12823; EC 5.6.2.7]
- Lj3g3v3511390.1: - [K12824]
- Lj3g3v3511390.2: - [K12824]
- Lj2g3v2338450.1: - [K13098]
- Lj2g3v2338450.2: - [K13098]
- Lj0g3v0268989.1: - [K11092]
- Lj0g3v0288609.1: - [K11092]
- Lj0g3v0288609.2: - [K11092]
- Lj0g3v0288609.3: - [K11092]
- Lj0g3v0288609.4: - [K11092]
- Lj2g3v2365820.1: - [K11094]
- Lj3g3v2665440.1: - [K12825]
- Lj0g3v0279589.1: - [K12825]
- Lj0g3v0198029.1: - [K12825]
- Lj5g3v2147170.1: - [K12825]
- Lj5g3v2147180.1: - [K12825]
- Lj5g3v2149460.1: - [K12825]
- Lj3g3v0642600.1: - [K12826]
- Lj1g3v0969930.1: - [K12827]
- Lj6g3v2204790.1: - [K12828]
- Lj6g3v2204790.2: - [K12828]
- Lj6g3v2204780.1: - [K12828]
- Lj1g3v1991490.1: - [K12829]
- Lj0g3v0332629.1: - [K12829]
- Lj6g3v2044560.1: - [K12829]
- Lj4g3v0450500.1: - [K12829]
- Lj4g3v0450500.2: - [K12829]
- Lj4g3v0450500.3: - [K12829]
- Lj1g3v4763880.1: - [K12830]
- Lj1g3v4763880.2: - [K12830]
- Lj5g3v2288600.1: - [K12830]
- Lj0g3v0253729.1: - [K12831]
- Lj5g3v1853140.1: - [K12831]
- Lj0g3v0202699.1: - [K12832]
- Lj3g3v0966740.1: - [K12832]
- Lj2g3v3022800.1: - [K12833]
- Lj2g3v3022810.1: - [K12833]
- Lj0g3v0093439.1: - [K12834]
- Lj0g3v0114949.1: - [K12834]
- Lj1g3v4848440.1: - [K12835; EC 5.6.2.7]
- Lj0g3v0004639.1: - [K12836]
- Lj3g3v3006550.1: - [K12836]
- Lj0g3v0180079.1: - [K12836]
- Lj1g3v4694450.1: - [K12836]
- Lj3g3v1132330.1: - [K12836]
- Lj3g3v1132330.2: - [K12836]
- Lj3g3v1132330.3: - [K12836]
- Lj6g3v0024570.1: - [K12837]
- Lj3g3v1981190.1: - [K12837]
- Lj6g3v2043290.1: - [K12837]
- Lj6g3v2043290.2: - [K12837]
- Lj4g3v0013170.1: - [K12839]
- Lj4g3v0013170.2: - [K12839]
- Lj4g3v0013170.3: - [K12839]
- Lj4g3v0668270.1: - [K12840]
- Lj4g3v1073530.1: - [K12842]
- Lj4g3v1073530.2: - [K12842]
- Lj0g3v0304109.1: - [K12621]
- Lj0g3v0068179.1: - [K12622]
- Lj1g3v3609490.1: - [K12622]
- Lj0g3v0215509.1: - [K12623]
- Lj5g3v1631030.1: - [K12623]
- Lj4g3v0281060.1: - [K12624]
- Lj4g3v2573940.1: - [K12626]
- Lj3g3v0478010.1: - [K12626]
- Lj0g3v0007429.2: - [K12627]
- Lj0g3v0170419.1: - [K12627]
- Lj5g3v1533380.1: - [K12627]
- Lj5g3v2288940.1: - [K12843]
- Lj5g3v0868360.1: - [K12662]
- Lj3g3v1906510.1: - [K09567; EC 5.2.1.8]
- Lj3g3v1906510.2: - [K09567; EC 5.2.1.8]
- Lj1g3v3765010.1: - [K12844]
- Lj0g3v0120989.1: - [K12845]
- Lj1g3v0672680.1: - [K12845]
- Lj4g3v2120380.1: - [K12846]
- Lj6g3v1984610.1: - [K12847]
- Lj6g3v1984610.2: - [K12847]
- Lj0g3v0252439.1: - [K11984]
- Lj1g3v4789540.1: - [K12848]
- Lj5g3v1511510.1: - [K12849]
- Lj0g3v0060279.1: - [K12849]
- Lj0g3v0060279.2: - [K12849]
- Lj4g3v2436060.1: - [K12850]
- Lj4g3v2436070.1: - [K12850]
- Lj4g3v1971930.1: - [K12852]
- Lj3g3v0966400.1: - [K12854; EC 5.6.2.6]
- Lj0g3v0332639.1: - [K12855]
- Lj3g3v2807960.1: - [K12855]
- Lj1g3v3975960.1: - [K12857]
- Lj1g3v3975970.1: - [K12857]
- Lj4g3v0096270.1: - [K12858; EC 5.6.2.7]
- Lj0g3v0056839.1: - [K12859]
- Lj0g3v0056839.2: - [K12859]
- Lj0g3v0056839.3: - [K12859]
- Lj1g3v2429750.1: - [K12859]
- Lj6g3v0098580.1: - [K12859]
- Lj6g3v0082160.1: - [K10599; EC 2.3.2.27]
- Lj1g3v4999560.1: - [K12860]
- Lj0g3v0082899.1: - [K12860]
- Lj4g3v3114340.1: - [K12861]
- Lj2g3v0690360.1: - [K12861]
- Lj6g3v1464010.1: - [K12862]
- Lj4g3v1259280.1: - [K12863]
- Lj4g3v1259280.2: - [K12863]
- Lj0g3v0273799.1: - [K12863]
- Lj0g3v0123929.1: - [K12864]
- Lj0g3v0048139.1: - [K03283]
- Lj0g3v0197419.1: - [K03283]
- Lj0g3v0059009.1: - [K03283]
- Lj0g3v0059079.1: - [K03283]
- Lj0g3v0059099.1: - [K03283]
- Lj0g3v0059109.1: - [K03283]
- Lj0g3v0059119.1: - [K03283]
- Lj1g3v2448130.1: - [K03283]
- Lj1g3v3718110.1: - [K03283]
- Lj1g3v3718120.2: - [K03283]
- Lj1g3v3718120.3: - [K03283]
- Lj1g3v3718120.4: - [K03283]
- Lj0g3v0081039.1: - [K03283]
- Lj1g3v2580570.1: - [K03283]
- Lj1g3v3218140.1: - [K03283]
- Lj1g3v3219230.1: - [K03283]
- Lj1g3v3219240.1: - [K03283]
- Lj1g3v4550110.1: - [K03283]
- Lj1g3v3137770.1: - [K03283]
- Lj1g3v3137780.1: - [K03283]
- Lj1g3v3137820.1: - [K03283]
- Lj1g3v3137820.2: - [K03283]
- Lj1g3v3137820.3: - [K03283]
- Lj0g3v0209669.1: - [K03283]
- Lj3g3v2062810.1: - [K03283]
- Lj0g3v0188709.1: - [K03283]
- Lj0g3v0211099.1: - [K03283]
- Lj0g3v0211119.1: - [K03283]
- Lj2g3v0915000.1: - [K03283]
- Lj2g3v0915010.1: - [K03283]
- Lj2g3v0915010.2: - [K03283]
- Lj0g3v0273329.1: - [K03283]
- Lj0g3v0273339.2: - [K03283]
- Lj0g3v0273359.1: - [K03283]
- Lj1g3v3217890.1: - [K03283]
- Lj1g3v3218000.2: - [K03283]
- Lj1g3v4865370.1: - [K03283]
- Lj0g3v0256479.1: - [K03283]
- Lj1g3v3458490.1: - [K03283]
- Lj0g3v0291079.1: - [K03283]
- Lj4g3v0451110.1: - [K03283]
- Lj4g3v2000880.1: - [K03283]
- Lj0g3v0116859.1: - [K03283]
- Lj0g3v0318919.1: - [K03283]
- Lj3g3v3188570.1: - [K03283]
- Lj4g3v0119610.1: - [K03283]
- Lj6g3v1966850.1: - [K03283]
- Lj6g3v1966930.1: - [K03283]
- Lj6g3v1966930.2: - [K03283]
- Lj0g3v0209919.1: - [K12865]
- Lj0g3v0265099.1: - [K06063]
- Lj0g3v0265109.1: - [K06063]
- Lj3g3v3689890.1: - [K06063]
- Lj3g3v3689900.1: - [K06063]
- Lj3g3v3525970.1: - [K06063]
- Lj3g3v3525980.1: - [K06063]
- Lj6g3v2080270.1: - [K12867]
- Lj5g3v2243540.1: - [K12868]
- Lj0g3v0340859.1: - [K12869]
- Lj2g3v3106340.2: - [K12869]
- Lj2g3v3106340.1: - [K12869]
- Lj3g3v0428800.1: - [K12870]
- Lj1g3v4719660.2: - [K12733; EC 5.2.1.8]
- Lj5g3v1236750.1: - [K12871]
- Lj0g3v0208019.1: - [K12872]
- Lj4g3v2581410.1: - [K12873]
- Lj5g3v0471330.1: - [K12873]
- Lj5g3v0471330.2: - [K12873]
- Lj5g3v0472520.1: - [K12873]
- Lj5g3v0472520.2: - [K12873]
- Lj0g3v0037709.1: - [K12874]
- Lj5g3v0658330.1: - [K12874]
- Lj0g3v0230509.1: - [K12875]
- Lj0g3v0230509.2: - [K12875]
- Lj0g3v0230509.3: - [K12875]
- Lj4g3v2802780.1: - [K12875]
- Lj6g3v1382260.1: - [K13025; EC 5.6.2.7]
- Lj2g3v2089810.1: - [K12876]
- Lj3g3v3714370.1: - [K12877]
- Lj3g3v0577110.1: - [K12877]
- Lj0g3v0087829.1: - [K12878]
- Lj4g3v3113760.1: - [K12879]
- Lj3g3v0934460.1: - [K12880]
- Lj6g3v0647600.1: - [K12880]
- Lj6g3v0647600.2: - [K12880]
- Lj1g3v3218060.2: - [K12881]
- Lj0g3v0358519.1: - [K12881]
- Lj0g3v0358519.2: - [K12881]
- Lj3g3v3177300.1: - [K12881]
- Lj6g3v0423730.1: - [K12881]
- Lj6g3v0423730.2: - [K12881]
- Lj1g3v3218060.1: - [K12881]
- Lj1g3v3904180.1: - [K12882]
- Lj3g3v2812180.1: - [K12883]
- Lj6g3v0217240.1: - [K12741]
- Lj3g3v0428500.1: - [K12741]
- Lj2g3v2986060.1: - [K12741]
- Lj2g3v2986070.1: - [K12741]
- Lj4g3v0506900.1: - [K12741]
- Lj4g3v0506900.2: - [K12741]
- Lj4g3v0506900.3: - [K12741]
- Lj1g3v4317470.1: - [K12741]
- Lj2g3v0932680.1: - [K12741]
- Lj5g3v1498040.1: - [K12890]
- Lj5g3v1498040.2: - [K12890]
- Lj5g3v1498040.3: - [K12890]
- Lj5g3v1498040.4: - [K12890]
- Lj1g3v4885920.1: - [K12890]
- Lj1g3v4885920.2: - [K12890]
- Lj1g3v1063570.1: - [K12890]
- Lj0g3v0339809.1: - [K12891]
- Lj1g3v0695070.1: - [K12891]
- Lj4g3v0341050.1: - [K12891]
- Lj4g3v0341050.2: - [K12891]
- Lj4g3v0341050.3: - [K12891]
- Lj4g3v0341050.4: - [K12891]
- Lj0g3v0137959.1: - [K12891]
- Lj0g3v0098089.1: - [K12891]
- Lj0g3v0286629.1: - [K12893]
- Lj0g3v0286629.2: - [K12893]
- Lj3g3v2477780.1: - [K12893]
- Lj1g3v5038220.1: - [K12893]
- Lj2g3v0435440.1: - [K12893]
- Lj5g3v2027300.1: - [K12893]
- Lj5g3v0610950.2: - [K12896]
- Lj5g3v0610950.3: - [K12896]
- Lj1g3v4578710.1: - [K12896]
- Lj1g3v4578710.2: - [K12896]
- Lj1g3v4578710.3: - [K12896]
- Lj1g3v4578710.4: - [K12896]
- Lj0g3v0092629.1: - [K12896]
- Lj0g3v0092629.2: - [K12896]
- Lj2g3v1647870.1: - [K12897]
- Lj2g3v1647870.2: - [K12897]
- Lj2g3v1659540.1: - [K12897]
- Lj2g3v1659540.2: - [K12897]
- Lj0g3v0101809.1: - [K12897]
- Lj0g3v0020069.1: - [K12900]
- Lj2g3v2586520.1: - [K12900]
- Lj4g3v2374930.1: - [K12900]
- Lj4g3v2374930.2: - [K12900]
- Lj4g3v2374930.3: - [K12900]
- Lj0g3v0081359.1: - [K12900]

The pathway described above: Spliceosome - Lotus japonicus
KEGG pathway lja03040
Class: Genetic Information Processing > Transcription
